# Glyoxylate and dicarboxylate metabolism - Aminirod propionatiphilus
KEGG pathway aprp00630
Organism: Aminirod propionatiphilus (Prokaryotes > Bacteria > Synergistota > Aminirod)
The steps and any description are KEGG's general ones. This genome's genes are matched to them by orthology.
Class: Metabolism > Carbohydrate metabolism

## Propanoyl-CoA metabolism, propanoyl-CoA => succinyl-CoA (module M00741, partly present)
1. Propanoyl-CoA => (S)-Methylmalonyl-CoA. Reaction R01859. No gene is listed for this step.
2. (S)-Methylmalonyl-CoA => (R)-Methylmalonyl-CoA. (R)-Methylmalonyl-CoA <=> (S)-Methylmalonyl-CoA (R02765, EC 5.1.99.1). Catalysed by methylmalonyl-CoA/ethylmalonyl-CoA epimerase: mce (KIH16_02170).
3. (R)-Methylmalonyl-CoA <=> Succinyl-CoA (R00833, EC 5.4.99.2). Catalysed by methylmalonyl-CoA mutase: KIH16_10890, scpA (KIH16_10895); methylmalonyl-CoA mutase, N-terminal domain: KIH16_02160; methylmalonyl-CoA mutase, C-terminal domain: KIH16_02165.

## Further reactions
  Acetyl-CoA => Acetoacetyl-CoA. 2 Acetyl-CoA <=> CoA + Acetoacetyl-CoA (R00238, EC 2.3.1.9). Catalysed by acetyl-CoA C-acetyltransferase: KIH16_08290.
  (2S)-Ethylmalonyl-CoA <=> (2R)-Ethylmalonyl-CoA (R09979, EC 5.1.99.1). Catalysed by methylmalonyl-CoA/ethylmalonyl-CoA epimerase: mce.
  2-Phosphoglycolate => Glycolate. 2-Phosphoglycolate + H2O <=> Glycolate + Orthophosphate (R01334, EC 3.1.3.18). Catalysed by phosphoglycolate phosphatase: KIH16_04955.
  Glyoxylate + L-Glutamate => 2-Oxoglutarate + Glycine. Glycine + 2-Oxoglutarate <=> Glyoxylate + L-Glutamate (R00372, EC 2.6.1.44, 2.6.1.-). Catalysed by alanine-glyoxylate transaminase / serine-glyoxylate transaminase / serine-pyruvate transaminase: KIH16_07235; 2-aminoadipate transaminase: KIH16_03030, KIH16_03035, KIH16_11930, KIH16_12520.
  Glyoxylate => Glycine. L-Alanine + Glyoxylate <=> Pyruvate + Glycine (R00369, EC 2.6.1.44, 2.6.1.-). Catalysed by alanine-glyoxylate transaminase / serine-glyoxylate transaminase / serine-pyruvate transaminase: KIH16_07235; 2-aminoadipate transaminase: KIH16_03030, KIH16_03035, KIH16_11930, KIH16_12520.
  L-Serine + Glyoxylate <=> Hydroxypyruvate + Glycine (R00588, EC 2.6.1.45). Catalysed by alanine-glyoxylate transaminase / serine-glyoxylate transaminase / serine-pyruvate transaminase: KIH16_07235.
  Citrate <=> cis-Aconitate. Citrate <=> cis-Aconitate + H2O (R01325, EC 4.2.1.3). Catalysed by aconitate hydratase A / 2-methylisocitrate dehydratase: KIH16_12215.
  cis-Aconitate <=> Isocitrate. Isocitrate <=> cis-Aconitate + H2O (R01900, EC 4.2.1.3). Catalysed by aconitate hydratase A / 2-methylisocitrate dehydratase: KIH16_12215.
  L-threo-3-Methylaspartate => Mesaconate. L-threo-3-Methylaspartate <=> Mesaconate + Ammonia (R03696, EC 4.3.1.2). Catalysed by methylaspartate ammonia-lyase: KIH16_11020.
  L-Glutamate => L-Glutamine. ATP + L-Glutamate + Ammonia <=> ADP + Orthophosphate + L-Glutamine (R00253, EC 6.3.1.2). Catalysed by glutamine synthetase: KIH16_04925.
  D-Glycerate => 2-Phospho-D-glycerate. D-Glycerate + ATP <=> 2-Phospho-D-glycerate + ADP (R08572, EC 2.7.1.165). Catalysed by glycerate 2-kinase: KIH16_12890.
  4-Hydroxy-2-oxoglutarate <=> Pyruvate + Glyoxylate (R00470, EC 4.1.3.42). Catalysed by 2-dehydro-3-deoxyphosphogluconate aldolase / (4S)-4-hydroxy-2-oxoglutarate aldolase: KIH16_11185.
